Organism: Cardamine hirsuta
Source: MapMan bin assignment (PLAZA 5.0)

Genes assigned to this bin (2):
- CARHR138870
- CARHR170060

MapMan bin: Cytoskeleton organisation > cytoskeleton-plasma membrane-cell wall interface > microtubule - plasma membrane linkage regulator (IQD13)
Identifier: 20.6.2
Parent bin: Cytoskeleton organisation > cytoskeleton-plasma membrane-cell wall interface
